Organism: Aquipseudomonas campi. Proteins placed by automatic annotation (unreviewed entries).

Sub-pathway: XMP from IMP
Step 1 of 1: IMP dehydrogenase (EC 1.1.1.205). Genes: guaB (HNE05_13520, A0A6M8FKC2)
  IMP + NAD(+) + H2O = XMP + NADH + H(+) [RHEA:11708]

Pathway: XMP biosynthesis via de novo pathway (purine metabolism) in Aquipseudomonas campi.
